Clusters of the STRING functional association network
Organism: Paenibacillus glucanolyticus

Mixed, incl. Oligopeptidase F, and Aminopeptidase: ANA78688.1, ANA78689.1, ANA78690.1, ANA78691.1, ANA78692.1, ANA78693.1, ANA79409.1, ANA79410.1, ANA79411.1, ANA79412.1, ANA81787.1, ANA81788.1
Mixed, incl. Peptidase M42, domain 2, and Peptidase M3B, oligoendopeptidase F: ANA78688.1, ANA78689.1, ANA78690.1, ANA78691.1, ANA78692.1, ANA78693.1
Mixed, incl. TIM-barrel domain, IGPS-like, and YolD-like protein: ANA79084.1, ANA79085.1, ANA79086.1, ANA79229.1, ANA79230.1, ANA79231.1, ANA83324.1, ANA79235.1, ANA79236.1, polYB, ANA83326.1, ANA79237.1, ANA81106.1, ANA81107.1, ANA83186.1, ANA83187.1
Mixed, incl. TIM-barrel domain, IGPS-like, and SMI1 / KNR4 family: ANA79229.1, ANA79230.1, ANA79231.1, ANA83324.1, ANA83186.1, ANA83187.1
Mixed, incl. YolD-like protein, and UmuC domain: ANA79084.1, ANA79085.1, ANA79086.1, ANA79236.1, polYB, ANA83326.1, ANA79237.1
Mixed, incl. Alpha crystallin/Hsp20 domain: ANA80097.1, ANA80098.1, ANA80099.1, ANA80100.1, ANA80101.1
Quorum sensing, and Homologous recombination: A3958_18020, ANA81747.1, ANA81748.1, ANA83225.1, ANA83226.1
Mostly uncharacterized, incl. Protein of unknown function (DUF2577): ANA80151.1, ANA80152.1, ANA80153.1, ANA80154.1, ANA80155.1, ANA80156.1
